Type VII secretion system in Parageobacillus thermoglucosidasius NCIMB 11955

Genome GCF_001700985.1 (Bacilli); 2 of 11 orthologous groups present.

- EccE, Type VII secretion system protein EccE (COG6050): BCV53_RS06015 (WP_013401592.1, 118 aa)
- EssA, Type VII secretion system protein EssA/YueC (COG6051): BCV53_RS00665 (WP_042384528.1, 163 aa)
Not found in this genome: EccA (COG1223), EccB (COG6049), EccC (COG6062), EspE (COG6052), EspF (COG6053), EspG (COG6054), EspH (COG6055), EspJ (COG6056), EspK (COG6057)
